Pathway: Pentose and glucuronate interconversions - Halobacterium noricense
KEGG pathway hno00040
Organism: Halobacterium noricense (Prokaryotes > Archaea > Methanobacteriota > Halobacterium)
The steps and any description are KEGG's general ones. This genome's genes are matched to them by orthology.
Class: Metabolism > Carbohydrate metabolism

Reactions:
  UDP-glucose <=> UDP-glucuronate. UDP-glucose + H2O + 2 NAD+ <=> UDP-glucuronate + 2 NADH + 2 H+ (R00286, EC 1.1.1.22). Catalysed by UDPglucose 6-dehydrogenase: LT974_06375.
  Digalacturonate => D-Galacturonate. Digalacturonate + H2O <=> 2 D-Galacturonate (R07413, EC 3.2.1.67). Catalysed by galacturan 1,4-alpha-galacturonidase: LT974_07945.
  D-Glucuronate <=> D-Fructuronate (R01482, EC 5.3.1.12). Catalysed by glucuronate isomerase: uxaC (LT974_07965).
  D-Mannonate <=> 2-Dehydro-3-deoxy-D-gluconate. D-Mannonate <=> 2-Dehydro-3-deoxy-D-gluconate + H2O (R05606, EC 4.2.1.8). Catalysed by mannonate dehydratase: LT974_07785, LT974_07970, LT974_08940, LT974_16165.
  D-Galacturonate <=> D-Tagaturonate (R01983, EC 5.3.1.12). Catalysed by glucuronate isomerase: uxaC.
  D-Xylose => D-Xylonolactone. D-Xylose + NAD+ <=> D-Xylonolactone + NADH + H+ (R01429, EC 1.1.1.121, 1.1.1.175). Catalysed by D-xylose 1-dehydrogenase (NADP+, D-xylono-1,5-lactone-forming): LT974_09420.
  D-Xylonate <=> 2-Dehydro-3-deoxy-D-xylonate. D-Xylonate <=> 2-Dehydro-3-deoxy-D-xylonate + H2O (R02429, EC 4.2.1.82). Catalysed by D-xylonate dehydratase: LT974_08035.
  2-Dehydro-3-deoxy-D-xylonate => 2,5-Dioxopentanoate. 2-Dehydro-3-deoxy-D-xylonate <=> 2,5-Dioxopentanoate + H2O (R09186, EC 4.2.1.141). Catalysed by 2-dehydro-3-deoxy-D-arabinonate dehydratase: LT974_08040.
  2,5-Dioxopentanoate => 2-Oxoglutarate. 2,5-Dioxopentanoate + NADP+ + H2O <=> 2-Oxoglutarate + NADPH + H+ (R00264, EC 1.2.1.26). Catalysed by 2,5-dioxopentanoate dehydrogenase: LT974_07780, LT974_07985.
  D-Xylose => D-Xylonolactone. D-Xylose + NADP+ <=> D-Xylonolactone + NADPH + H+ (R01430, EC 1.1.1.179). Catalysed by D-xylose 1-dehydrogenase (NADP+, D-xylono-1,5-lactone-forming): LT974_09420.
  D-Xylose => D-Xylono-1,4-lactone. D-Xylose + NADP+ <=> D-Xylono-1,4-lactone + NADPH + H+ (R12643, EC 1.1.1.424). Catalysed by D-xylose 1-dehydrogenase (NADP+, D-xylono-1,4-lactone-forming): LT974_07990.
  4-Deoxy-L-threo-hex-4-enopyranuronate <=> 5-Dehydro-4-deoxy-D-glucuronate (R13196, EC 4.2.99.25). Catalysed by unsaturated pyranuronate lyase: LT974_08865.
